L-methionine biosynthesis via de novo pathway in Aquamicrobium lusatiense

Class: Amino-acid biosynthesis. Proteins placed by automatic annotation (unreviewed entries).

Sub-pathway: L-homocysteine from O-succinyl-L-homoserine
Step 1 of 1. Genes: metZ (HNR59_000990, A0A7W9S0H7)
  O-succinyl-L-homoserine + hydrogen sulfide = L-homocysteine + succinate [RHEA:27826]

Sub-pathway: L-homoserine from L-aspartate
Step 1 of 3: aspartate kinase (EC 2.7.2.4). Genes: HNR59_004152 (A0A7W9S616)
  L-aspartate + ATP = 4-phospho-L-aspartate + ADP [RHEA:23776]
Step 2 of 3: aspartate-semialdehyde dehydrogenase (EC 1.2.1.11). Genes: asd (HNR59_000487, A0A7W9RZ29)
  L-aspartate 4-semialdehyde + phosphate + NADP(+) = 4-phospho-L-aspartate + NADPH + H(+) [RHEA:24284]

Sub-pathway: L-methionine from L-homocysteine (MetE route)
Step 1 of 1: 5-methyltetrahydropteroyltriglutamate--homocysteine S-methyltransferase (EC 2.1.1.14). Genes: metE (HNR59_001346, A0A7W9VUS4)
  5-methyltetrahydropteroyltri-L-glutamate + L-homocysteine = tetrahydropteroyltri-L-glutamate + L-methionine [RHEA:21196]

Sub-pathway: L-methionine from L-homocysteine (MetH route)
Step 1 of 1: methionine synthase (EC 2.1.1.13). Genes: HNR59_000521 (A0A7W9VTZ9)
  (6S)-5-methyl-5,6,7,8-tetrahydrofolate + L-homocysteine = (6S)-5,6,7,8-tetrahydrofolate + L-methionine [RHEA:11172]

Sub-pathway: O-acetyl-L-homoserine from L-homoserine
Step 1 of 1: homoserine O-acetyltransferase (EC 2.3.1.31). Genes: metAA (HNR59_000454, A0A7W9RZ83)
  L-homoserine + acetyl-CoA = O-acetyl-L-homoserine + CoA [RHEA:13701]

Not placed at a step:
Other members. Genes: HNR59_001964 (A0A7W9VUB6)
